Vesicle trafficking > exocytic trafficking > Exocyst complex > component SEC15
Solanum lycopersicum, MapMan bin assignment (MapMan store resource 539)

Identifier: 22.4.1.7
Parent bin: Vesicle trafficking > exocytic trafficking > Exocyst complex

Genes assigned to this bin (2):
- LOC101268139 (exocyst complex component SEC15B)
- Solyc12g096290
